Protein homeostasis > protein quality control > plastidial Hsp70 chaperone system > co-chaperone (Hsp40)
Secale cereale, MapMan bin assignment (PLAZA 5.0)

Identifier: 19.1.4.2
Parent bin: Protein homeostasis > protein quality control > plastidial Hsp70 chaperone system

Genes assigned to this bin (3):
- GWHGASIY025198
- GWHGASIY038218
- GWHGASIY034209
